Glycerolipid metabolism - Pistacia vera (pistachio)
KEGG pathway pvy00561
Organism: Pistacia vera (pistachio) (Eukaryotes > Plants > Eudicots > Sumac family)
Genes are placed on KEGG's reference pathway by orthology. The organism may not use every step.
Class: Metabolism > Lipid metabolism

Triacylglycerol biosynthesis (module M00089, complete in this genome):
(1) sn-Glycerol 3-phosphate => 1-Acyl-sn-glycerol 3-phosphate. sn-Glycerol 3-phosphate + Acyl-CoA <=> 1-Acyl-sn-glycerol 3-phosphate + CoA (R00851, EC 2.3.1.15). Catalysed by glycerol-3-phosphate O-acyltransferase: 116108680, 116119701; glycerol-3-phosphate O-acyltransferase 3/4: 116134336; glycerol-3-phosphate acyltransferase: 116109138, 116115488, 116124880, 116131480, 116132588, 116132590, 116132602, 116133754, 116133760, 116133767, 116134316.
(2) 1-Acyl-sn-glycerol 3-phosphate => Phosphatidate. Phosphatidate + CoA <=> 1-Acyl-sn-glycerol 3-phosphate + Acyl-CoA (R02241, EC 2.3.1.51). Catalysed by 1-acyl-sn-glycerol-3-phosphate acyltransferase: 116132865; lysocardiolipin and lysophospholipid acyltransferase: 116110619, 116125481; lysophospholipid acyltransferase: 116133564; lysophosphatidic acid acyltransferase / lysophosphatidylinositol acyltransferase: 116109641, 116140060; TAG lipase / steryl ester hydrolase / phospholipase A2 / LPA acyltransferase: 116132742.
(3) Phosphatidate => 1,2-Diacyl-sn-glycerol. Phosphatidate + H2O <=> 1,2-Diacyl-sn-glycerol + Orthophosphate (R02239, EC 3.1.3.4). Catalysed by phosphatidate phosphatase LPIN: 116115798, 116117572, 116129845; diacylglycerol diphosphate phosphatase / phosphatidate phosphatase: 116107254, 116109537, 116109810, 116109819.
(4) 1,2-Diacyl-sn-glycerol => Triacylglycerol. Triacylglycerol + CoA <=> 1,2-Diacyl-sn-glycerol + Acyl-CoA (R02251, EC 2.3.1.20). Catalysed by diacylglycerol O-acyltransferase 1: 116113684; diacylglycerol O-acyltransferase 2, plant: 116127728; diacylglycerol O-acyltransferase 3, plant: 116139072, 116144474; diacylglycerol/phytol O-acyltransferase: 116124247, 116129826, 116143037.

Acylglycerol degradation (module M00098, complete in this genome):
(1) Triacylglycerol => 1,2-Diacyl-sn-glycerol. Triacylglycerol + H2O <=> 1,2-Diacyl-sn-glycerol + Fatty acid (R02250, EC 3.1.1.3). Catalysed by TAG lipase / steryl ester hydrolase / phospholipase A2 / LPA acyltransferase: 116132742.
(2) 1,2-Diacyl-sn-glycerol => 1-Acylglycerol. 1,2-Diacyl-sn-glycerol + H2O <=> 1-Acylglycerol + Fatty acid (R02687, EC 3.1.1.3). Catalysed by TAG lipase / steryl ester hydrolase / phospholipase A2 / LPA acyltransferase: 116132742.
(3) 1-Acylglycerol => Glycerol. 1-Acylglycerol + H2O <=> Glycerol + Fatty acid (R01351, EC 3.1.1.23). Catalysed by acylglycerol lipase: 116118595, 116118596, 116118608, 116118614, 116119822, 116121095, 116139618.

Sulfoquinovosyldiacylglycerol (SQDG) biosynthesis, glucose-1P => SQDG (module M01048, complete in this genome):
(1) D-Glucose 1-phosphate => UDP-glucose. UTP + D-Glucose 1-phosphate <=> Diphosphate + UDP-glucose (R00289, EC 2.7.7.9). Catalysed by UTP---glucose-1-phosphate uridylyltransferase: 116106122.
(2) UDP-glucose => UDP-6-sulfoquinovose. UDP-glucose + Sulfite <=> UDP-6-sulfoquinovose + H2O (R05775, EC 3.13.1.1). Catalysed by UDP-sulfoquinovose synthase: 116143275.
(3) UDP-6-sulfoquinovose + 1,2-Diacyl-sn-glycerol => Sulfoquinovosyldiacylglycerol. UDP-6-sulfoquinovose + 1,2-Diacyl-sn-glycerol <=> Sulfoquinovosyldiacylglycerol + UDP (R06867). Catalysed by sulfoquinovosyltransferase: 116117561, 116133765.

Further reactions:
sn-Glycerol 3-phosphate => Glycerol. sn-Glycerol 3-phosphate + H2O <=> Glycerol + Orthophosphate (R00841, EC 3.1.3.21). Catalysed by (DL)-glycerol-3-phosphatase: 116130046.
Glycerol => sn-Glycerol 3-phosphate. ATP + Glycerol <=> ADP + sn-Glycerol 3-phosphate (R00847, EC 2.7.1.30). Catalysed by glycerol kinase: 116107871, 116142633.
1,2-Diacyl-sn-glycerol => Phosphatidate. ATP + 1,2-Diacyl-sn-glycerol <=> ADP + Phosphatidate (R02240, EC 2.7.1.107). Catalysed by diacylglycerol kinase (ATP): 116107104, 116113201, 116116705, 116131731, 116144060.
1,2-Diacyl-3-beta-D-galactosyl-sn-glycerol => Digalactosyl-diacylglycerol. 1,2-Diacyl-3-beta-D-galactosyl-sn-glycerol + UDP-alpha-D-galactose <=> Digalactosyl-diacylglycerol + UDP (R04469, EC 2.4.1.241). Catalysed by digalactosyldiacylglycerol synthase: 116134236, 116135890.
Digalactosyl-diacylglycerol => 1,2-Diacyl-3-beta-D-galactosyl-sn-glycerol. Digalactosyl-diacylglycerol + H2O <=> 1,2-Diacyl-3-beta-D-galactosyl-sn-glycerol + D-Galactose (R04470, EC 3.2.1.22). Catalysed by alpha-galactosidase: 116107564, 116109788, 116126778, 116126779, 116126794, 116126803, 116129752.
1,2-Diacyl-3-beta-D-galactosyl-sn-glycerol => 1,2-Diacyl-3-O-[beta-D-galactosyl-(1->6)-beta-D-galactosyl]-sn-glycerol. 2 1,2-Diacyl-3-beta-D-galactosyl-sn-glycerol <=> 1,2-Diacyl-3-O-[beta-D-galactosyl-(1->6)-beta-D-galactosyl]-sn-glycerol + 1,2-Diacyl-sn-glycerol (R04472, EC 2.4.1.184). Catalysed by galactolipid galactosyltransferase: 116110910.
1,2-Diacyl-sn-glycerol => 1,2-Diacyl-3-beta-D-galactosyl-sn-glycerol. UDP-alpha-D-galactose + 1,2-Diacyl-sn-glycerol <=> UDP + 1,2-Diacyl-3-beta-D-galactosyl-sn-glycerol (R02691, EC 2.4.1.46). Catalysed by 1,2-diacylglycerol 3-beta-galactosyltransferase: 116108379, 116108383, 116138108.
1,2-Diacyl-sn-glycerol => Triacylglycerol. Phospholipid + 1,2-Diacyl-sn-glycerol <=> Lysophospholipid + Triacylglycerol (R05333, EC 2.3.1.158). Catalysed by phospholipid:diacylglycerol acyltransferase: 116120024, 116142184, 116146808.
D-Glyceraldehyde <=> D-Glycerate. D-Glyceraldehyde + NAD+ + H2O <=> D-Glycerate + NADH + H+ (R01752, EC 1.2.1.3). Catalysed by aldehyde dehydrogenase (NAD+): 116108488, 116112922, 116118005, 116118956, 116121347, 116122879, 116131598, 116135665; aldehyde dehydrogenase family 7 member A1: 116120273.
D-Glycerate => 3-Phospho-D-glycerate. ATP + D-Glycerate <=> ADP + 3-Phospho-D-glycerate (R01514, EC 2.7.1.31). Catalysed by D-glycerate 3-kinase: 116118134.
Glycerol <=> D-Glyceraldehyde. Glycerol + NADP+ <=> D-Glyceraldehyde + NADPH + H+ (R01041, EC 1.1.1.2). Catalysed by alcohol dehydrogenase (NADP+): 116111971, 116113983, 116114970, 116114971, 116114984, 116114986, 116114987, 116114988, 116143432.

Modules complete in this genome:
Acylglycerol degradation (M00098)
Triacylglycerol biosynthesis (M00089)
Sulfoquinovosyldiacylglycerol (SQDG) biosynthesis, glucose-1P => SQDG (M01048)
